Pyrimidine biosynthesis in Azorhizobium caulinodans ORS 571

Genome GCF_000010525.1 (Alphaproteobacteria); 10 of 10 orthologous groups present.

- PyrB, Asparta (COG0540; Hte carbamoyltransferase, catalytic subunit): AZC_RS14745 (WP_012171375.1, 321 aa)
- PyrC, Dihydroorotase (COG0418; EC 3.5.2.3): AZC_RS08370 (WP_244421813.1, 347 aa)
- AllB, Dihydroorotase (COG0044; EC 3.5.2.3): AZC_RS10190 (WP_012170493.1, 489 aa), AZC_RS13830 (WP_043879364.1, 475 aa), AZC_RS14740 (WP_012171374.1, 431 aa), AZC_RS19995 (WP_012172417.1, 478 aa)
- PyrD, Dihydroorotate dehydrogenase (COG0167; EC 1.3.5.2): AZC_RS23770 (WP_012173159.1, 356 aa)
- PyrE, Orotate phosphoribosyltransferase (COG0461; EC 2.4.2.10): AZC_RS23765 (WP_043879823.1, 232 aa)
- PyrF, Orotidine-5'-phosphate decarboxylase (COG0284; EC 4.1.1.23): AZC_RS00800 (WP_043879880.1, 239 aa)
- Adk, Adenylate kinase (COG0563; EC 2.7.4.3): AZC_RS12020 (WP_012170850.1, 183 aa), AZC_RS13100 (WP_012171059.1, 194 aa)
- PyrH, Uridylate kinase (COG0528; EC 2.7.4.22): AZC_RS08795 (WP_012170223.1, 238 aa), AZC_RS15600 (WP_012171546.1, 277 aa), AZC_RS15605 (WP_012171547.1, 270 aa)
- Ndk, Nucleoside diphosphate kinase (COG0105; EC 2.7.4.6): AZC_RS21310 (WP_012172675.1, 140 aa)
- PyrG, CTP synthase (UTP-ammonia lyase) (COG0504; EC 6.3.4.2): AZC_RS15825 (WP_012171591.1, 542 aa)
